Organism: Cotesia typhae. Proteins placed by automatic annotation (unreviewed entries).

Other members. Genes: G9C98_000860 (A0A8J5R7Y0), G9C98_005397 (A0A8J5RAI6), G9C98_003721 (A0A8J5RBK8), G9C98_003653 (A0A8J5UTY1), G9C98_004166 (A0A8J5V7H9), G9C98_002771 (A0A8J5VC45)

Pathway: glycosylphosphatidylinositol-anchor biosynthesis (glycolipid biosynthesis) in Cotesia typhae.
